# Phytohormone action > auxin > transport

Organism: Solanum lycopersicum
Source: MapMan bin assignment (MapMan store resource 539)

Phytohormone action > auxin > transport > polar auxin transport system (12):
LOC101261294, PIN1, PIN10, PIN2, PIN3, PIN4, PIN7, PIN8, PIN9, PK5, Solyc01g068410, Solyc06g059730

Phytohormone action > auxin > transport > auxin efflux transporter (PILS) (8):
LOC101244867, LOC101257817, LOC101262162, Solyc03g031990, LOC101247117, Solyc03g032080, LOC101264385, LOC101263965

Phytohormone action > auxin > transport > auxin efflux transporter (ABCB19) (1):
MDR1

Identifier: 11.2.4
Parent bin: Phytohormone action > auxin
Child terms with annotated genes: Phytohormone action > auxin > transport > polar auxin transport system (12); Phytohormone action > auxin > transport > auxin efflux transporter (PILS) (8); Phytohormone action > auxin > transport > auxin efflux transporter (ABCB19) (1)
